Starch and sucrose metabolism in Chlorella ohadii
Subsystem of Chlorella Ohadii GEM (fayazsoleymani/c_ohadii_GEM), a genome-scale metabolic model of Chlorella ohadii. It holds 20 reactions and 9 genes.
The model file names no subsystems; reactions are grouped by the subsystem or pathway that their identifiers have in BiGG, VMH, KEGG or MetaCyc, so a group may be only a fragment of its pathway.

1. melatonin,NADPH---hemoprotein reductase:oxygen oxidoreductase
   [Reduced NADPH---hemoprotein reductase] + melatonin + oxygen → [Oxidized NADPH---hemoprotein reductase] + 6-hydroxymelatonin + H2O  (cytoplasm)
   Genes: KAI7836192.1 or KAI7836525.1 or KAI7840338.1 or KAI7841917.1

2. dTDP phosphohydrolase
   phosphoric acid + dTMP → dTDP + H2O  (cytoplasm)
   Genes: KAI7836039.1 or KAI7844404.1

3. ATP:D-fructose 6-phosphotransferase
   beta-D-fructofuranose + ATP → beta-D-Fructose 6-phosphate + ADP  (cytoplasm)
   Genes: KAI7840174.1 or KAI7846208.1 Closed in the default model.

4. D-mannose-6-phosphate aldose-ketose-isomerase
   beta-D-Fructose 6-phosphate → D-Mannose 6-phosphate  (cytoplasm)
   Genes: KAI7837538.1

5. R06226
   5.38941e-05 prot_KAI7838025.1 + pmet_R02737 →  (0)

6. R06226
   7.57626e-05 prot_KAI7839449.1 + pmet_R02737 →  (0)

7. R06226
   2.34177e-05 prot_KAI7838025.1 [0] + pmet_R02737 [boundary] →

8. R06226
   2.66185e-05 prot_KAI7839449.1 [0] + pmet_R02737 [boundary] →

9. R06088
   6.02221e-06 prot_KAI7843004.1 + pmet_R06088 →  (0)

10. R06088
   9.13597e-06 prot_KAI7845366.1 + pmet_R06088 →  (0)

11. R06088
   6.02221e-06 prot_KAI7843004.1 [0] + pmet_R06088 [boundary] →

12. R06088
   9.69642e-06 prot_KAI7845366.1 [0] + pmet_R06088 [boundary] →

13. 1,4-alpha-D-Glucan:orthophosphate alpha-D-glucosyltransferase
   1.53083e-05 prot_KAI7837906.1 + pmet_R02111 →  (0)

14. 1,4-alpha-D-Glucan:orthophosphate alpha-D-glucosyltransferase
   3.40808e-05 prot_KAI7838961.1 + pmet_R02111 →  (0)

15. 1,4-alpha-D-Glucan:orthophosphate alpha-D-glucosyltransferase
   5.1939e-06 prot_KAI7837105.1 + pmet_R02111 →  (0)

16. 1,4-alpha-D-Glucan:orthophosphate alpha-D-glucosyltransferase
   8.38742e-06 prot_KAI7841166.1 + pmet_R02111 →  (0)

17. 1,4-alpha-D-Glucan:orthophosphate alpha-D-glucosyltransferase
   1.83019e-05 prot_KAI7837906.1 [0] + pmet_R02111 [boundary] →

18. 1,4-alpha-D-Glucan:orthophosphate alpha-D-glucosyltransferase
   4.58981e-05 prot_KAI7838961.1 [0] + pmet_R02111 [boundary] →

19. 1,4-alpha-D-Glucan:orthophosphate alpha-D-glucosyltransferase
   4.58759e-06 prot_KAI7837105.1 [0] + pmet_R02111 [boundary] →

20. 1,4-alpha-D-Glucan:orthophosphate alpha-D-glucosyltransferase
   1.09644e-05 prot_KAI7841166.1 [0] + pmet_R02111 [boundary] →

Genes: KAI7836192.1, KAI7836525.1, KAI7840338.1, KAI7841917.1, KAI7837538.1, KAI7836039.1, KAI7844404.1, KAI7840174.1, KAI7846208.1